Pathway: Phosphonate and phosphinate metabolism - Euwallacea fornicatus (polyphagous shot-hole borer)
KEGG pathway efor00440
Organism: Euwallacea fornicatus (polyphagous shot-hole borer) (Eukaryotes > Animals > Insects > Coleoptera)
The steps and any description are KEGG's general ones. This genome's genes are matched to them by orthology.
Only part of this genome's gene assignments is listed here.
Class: Metabolism > Metabolism of other amino acids

## Reactions
  2-Aminoethylphosphonate => CMP-2-aminoethylphosphonate. CTP + 2-Aminoethylphosphonate <=> Diphosphate + CMP-2-aminoethylphosphonate (R04247, EC 2.7.7.14). Catalysed by ethanolamine-phosphate cytidylyltransferase: Pect (136348240).
  CMP-2-aminoethylphosphonate => Diacylglyceryl-2-aminoethylphosphonate. CMP-2-aminoethylphosphonate + 1,2-Diacyl-sn-glycerol <=> CMP + Diacylglyceryl-2-aminoethylphosphonate (R04920, EC 2.7.8.1). Catalysed by ethanolaminephosphotransferase: bbc (136340708), 136342131.
  N-Trimethyl-2-aminoethylphosphonate => CMP-N-trimethyl-2-aminoethylphosphonate. CTP + N-Trimethyl-2-aminoethylphosphonate <=> Diphosphate + CMP-N-trimethyl-2-aminoethylphosphonate (R02590, EC 2.7.7.15). Catalysed by choline-phosphate cytidylyltransferase: 136350230.
